Organism: Gossypium gossypioides. Proteins placed by automatic annotation (unreviewed entries).

Sub-pathway: putrescine from L-ornithine
Step 1 of 1: ornithine decarboxylase (EC 4.1.1.17). Genes: Gogos_015481 (A0A7J9C214), Gogos_022022 (A0A7J9D791)
  L-ornithine + H(+) = putrescine + CO2 [RHEA:22964]

Pathway: putrescine biosynthesis via L-ornithine pathway (amine and polyamine biosynthesis) in Gossypium gossypioides.
